# E2f4
Organism: Mus musculus (translated from human by orthology)
Evidence: text mining, prediction, high-throughput screens or automatic expansion of pathway diagrams; not curated as such by hand
Identifier: Q8R0K9
Protein name: Transcription factor E2F4

Text-mined or predicted regulation:
1. Aurka (Aurora kinase A) acts on E2f4 [REACH, Sparser; PMID 29995440]
2. Transcription factors without a cited paper, each regulates transcription of E2f4: Ctcf, Egr1, Ets1, Gata3, Stat1 [PAZAR, DoRothEA confidence D]; Gabpa [ENCODE-proximal]
3. Phosphorylation at Ser75 by Aurka [REACH, Sparser; PMID 29995440]